L-methionine biosynthesis via salvage pathway in Galliscardovia ingluviei

Class: Amino-acid biosynthesis. Proteins placed by automatic annotation (unreviewed entries).

Other members. Genes: mtnN (GCM10007377_08500, A0A8J3EZ19)
